Organism: Lachancea fermentati. Proteins placed by automatic annotation (unreviewed entries).

Sub-pathway: (R)-mevalonate from acetyl-CoA
Step 3 of 3: hydroxymethylglutaryl-CoA reductase (NADPH) (EC 1.1.1.34). Genes: LAFE_0A01552G (A0A1G4M6A5)
  (R)-mevalonate + 2 NADP(+) + CoA = (3S)-3-hydroxy-3-methylglutaryl-CoA + 2 NADPH + 2 H(+) [RHEA:15989]

Pathway: (R)-mevalonate biosynthesis (metabolic intermediate biosynthesis) in Lachancea fermentati.
